Target: Tcp1
Organism: Rattus norvegicus (translated from human by orthology)
Identifier: P28480
Protein name: T-complex protein 1 subunit alpha

Regulation collected from pathway and interaction resources:
A0A0G2K8Y1 acts on Tcp1 [HINT, PhosphoPoint, SPIKE; PMID 14743216, 32707033, 17145710]
A6IH00 acts on Tcp1 [PhosphoPoint, SPIKE; PMID 14743216, 17145710]
Map3k1 acts on Tcp1 [PhosphoPoint, SPIKE; PMID 14743216, 17145710]
Atr acts on Tcp1 [SPIKE; PMID 17478428]
Signalling regulators without a cited paper, each inhibits Tcp1: Ephb2, Mapk1, Mapk8 [KEGG]
E2f4 regulates transcription of Tcp1 [HTRIdb; PMID 17531812]
Zfp523 induces transcription of Tcp1 [ExTRI, GEREDB, GOA, SIGNOR; PMID 10893243]
Znf143 (Zinc finger protein 143) induces transcription of Tcp1 [ExTRI, GEREDB, GOA, SIGNOR; PMID 10893243]
Binding partners, no direction known: A6JL77 [HINT, IntAct; PMID 30955883, 33836586, 35271311, 35449234, 36493755, 37193829, 37852256, 38307855, 30021884]; Cct2 [HINT, IntAct; PMID 33836586, 33961781, 35271311, 35449234, 36493755, 37193829, 37852256, 38307855, 30021884]; Cct4 [HINT, IntAct; PMID 30955883, 31253771, 33836586, 35271311, 35449234, 36493755, 37193829, 37852256, 38307855, 30021884]; Cct5 [HINT, HPRD; PMID 30955883, 33836586, 33961781, 35271311, 35449234, 37193829, 37852256, 38307855, 9250675]; Cct7 [HINT, HPRD; PMID 30955883, 31253771, 33836586, 33961781, 35271311, 35449234, 36493755, 37193829, 37852256, 38307855, 9250675]; Pdcl [HINT, HPRD; PMID 37852256, 12060742]; Pdcl [HINT, HPRD; PMID 37852256, 12060742]